RNA biosynthesis > organelle machinery > RNA polymerase activities > plastid-encoded RNA polymerase (PEP) complex > essential co-factor components > component PAP3/TAC10
Actinidia chinensis, MapMan bin assignment (PLAZA 5.0)

Identifier: 15.6.1.2.2.3
Parent bin: RNA biosynthesis > organelle machinery > RNA polymerase activities > plastid-encoded RNA polymerase (PEP) complex > essential co-factor components

Genes assigned to this bin (1):
- Actinidia36794
